Organism: Methylacidimicrobium cyclopophantes. Proteins placed by automatic annotation (unreviewed entries).

Sub-pathway: AMP from ADP
Step 1 of 1: adenylate kinase (EC 2.7.4.3). Genes: adk (MAMC_01904, A0A5E6MFD8)
  AMP + ATP = 2 ADP [RHEA:12973]

Sub-pathway: AMP from adenine
Step 1 of 1: adenine phosphoribosyltransferase (EC 2.4.2.7). Genes: APRT/apt (MAMC_01310, A0A5E6MCD3)
  AMP + diphosphate = 5-phospho-alpha-D-ribose 1-diphosphate + adenine [RHEA:16609]

Pathway: AMP biosynthesis via salvage pathway (purine metabolism) in Methylacidimicrobium cyclopophantes.
